Thiamine biosynthesis in Crossiella CA-258035

Genome GCF_030064675.1 (Actinomycetota); 7 of 11 orthologous groups present.

- ThiC, 4-amino-2-methyl-5-hydroxymethylpyrimidine (HMP) synthase ThiC (COG0422; EC 4.1.99.17): N8J89_RS02370 (WP_283662724.1, 550 aa)
- ThiD, Hydroxymethylpyrimidine/phosphomethylpyrimidine kinase (COG0351; EC 2.7.1.49;EC 2.7.4.7): N8J89_RS02365 (WP_283662723.1, 282 aa)
- ThiS, Sulfur carrier protein ThiS (COG2104): N8J89_RS02355 (WP_283662721.1, 66 aa)
- ThiE, Thiamine monophosphate synthase (COG0352; EC 2.5.1.3): N8J89_RS02345 (WP_283662719.1, 217 aa)
- ThiG, Thiazole synthase ThiGH, ThiG subunit (COG2022; EC 2.8.1.10): N8J89_RS02360 (WP_283662722.1, 253 aa)
- ThiH, 2-iminoacetate synthase ThiH (COG1060; EC 4.1.99.19): N8J89_RS04080 (WP_283663018.1, 832 aa)
- ThiL, Thiamine monophosphate kinase (COG0611; EC 2.7.4.16): N8J89_RS34195 (WP_283666320.1, 323 aa)
Not found in this genome: ThiI (COG0301), ThiM (COG2145), ThiN (COG1564), ThiR (COG1992)
